Pyrroloquinoline quinone biosynthesis in Neptunomonas marina

Class: Cofactor biosynthesis. Proteins placed by automatic annotation (unreviewed entries).

Member: pyrroloquinoline-quinone synthase (EC 1.3.3.11). Genes: pqqC (EOE65_09220, A0A437Q9H4)
  6-(2-amino-2-carboxyethyl)-7,8-dioxo-1,2,3,4,7,8-hexahydroquinoline-2,4-dicarboxylate + 3 O2 = pyrroloquinoline quinone + 2 H2O2 + 2 H2O + H(+) [RHEA:10692]
Member: PqqA peptide cyclase (EC 1.21.98.4). Genes: pqqE (EOE65_09210, A0A437Q9X6)
  [PQQ precursor protein] + S-adenosyl-L-methionine = E-Y cross-linked-[PQQ precursor protein] + 5'-deoxyadenosine + L-methionine + H(+) [RHEA:56836]
Other members. Genes: pqqD (EOE65_09215, A0A437Q9B1), pqqA (EOE65_09230, A0A437Q9H0), pqqB (EOE65_09225, A0A437Q9L1)
